Protoheme biosynthesis in Vibrio marinisediminis

Class: Porphyrin-containing compound metabolism. Proteins placed by automatic annotation (unreviewed entries).

Sub-pathway: protoheme from protoporphyrin-IX
Step 1 of 1: protoporphyrin ferrochelatase (EC 4.98.1.1); coproporphyrin ferrochelatase (EC 4.99.1.9). Genes: hemH (H2O73_13845, A0A7W2FSJ6)
  heme b + 2 H(+) = protoporphyrin IX + Fe(2+) [RHEA:22584]
  Fe-coproporphyrin III + 2 H(+) = coproporphyrin III + Fe(2+) [RHEA:49572]

Not placed at a step:
Other members. Genes: H2O73_18905 (A0A7W2FUF4)
